Organism: Natrarchaeobius oligotrophus. Proteins placed by automatic annotation (unreviewed entries).

Sub-pathway: cob(II)yrinate a,c-diamide from sirohydrochlorin (anaerobic route)
Step 8 of 10: cobalt-precorrin-6B (C(15))-methyltransferase [decarboxylating] (EC 2.1.1.196). Genes: cbiT (EA472_05555, A0A3N6MD53)
  Co-precorrin-6B + S-adenosyl-L-methionine = Co-precorrin-7 + S-adenosyl-L-homocysteine + CO2 [RHEA:36067]
Step 10 of 10: cobyrinate a,c-diamide synthase (glutamine-hydrolyzing) (EC 6.3.5.11). Genes: cbiA (EA472_08495, A0A3N6MC58)
  cob(II)yrinate + 2 L-glutamine + 2 ATP + 2 H2O = cob(II)yrinate a,c diamide + 2 L-glutamate + 2 ADP + 2 phosphate + 2 H(+) [RHEA:26289]

Sub-pathway: adenosylcobalamin from cob(II)yrinate a,c-diamide
Step 7 of 7: adenosylcobinamide-GDP ribazoletransferase (EC 2.7.8.26). Genes: cobS (EA472_08360, A0A3N6MU33)
  alpha-ribazole 5'-phosphate + adenosylcob(III)inamide-GDP = adenosylcob(III)alamin 5'-phosphate + GMP + H(+) [RHEA:23560]
  alpha-ribazole + adenosylcob(III)inamide-GDP = adenosylcob(III)alamin + GMP + H(+) [RHEA:16049]

Not placed at a step:
Other members. Genes: cobJ (EA472_05580, A0A3N6MCZ2), EA472_05550 (A0A3N6MFR5), cobD (EA472_08365, A0A3N6MYA1), cobQ (EA472_11155, A0A3N6MZ63), EA472_05545 (A0A3N6N2D6), EA472_13370 (A0A3N6NKJ5), EA472_05575 (A0A3N6NPW2)

Pathway: adenosylcobalamin biosynthesis (cofactor biosynthesis) in Natrarchaeobius oligotrophus.
